LPS lipid A biosynthesis in Undibacterium pigrum

Class: Bacterial outer membrane biogenesis. Proteins placed by automatic annotation (unreviewed entries).

Member: glucosamine-1-phosphate N-acetyltransferase (EC 2.3.1.157); UDP-N-acetylglucosamine diphosphorylase (EC 2.7.7.23). Genes: glmU (DFR42_102643, A0A318JXG6)
  alpha-D-glucosamine 1-phosphate + acetyl-CoA = N-acetyl-alpha-D-glucosamine 1-phosphate + CoA + H(+) [RHEA:13725]
  N-acetyl-alpha-D-glucosamine 1-phosphate + UTP + H(+) = UDP-N-acetyl-alpha-D-glucosamine + diphosphate [RHEA:13509]
Member: UDP-3-O-(3-hydroxymyristoyl)glucosamine N-acyltransferase (EC 2.3.1.191). Genes: lpxD (DFR42_101675, A0A318JI61)
  a UDP-3-O-[(3R)-3-hydroxyacyl]-alpha-D-glucosamine + a (3R)-hydroxyacyl-[ACP] = a UDP-2-N,3-O-bis[(3R)-3-hydroxyacyl]-alpha-D-glucosamine + holo-[ACP] + H(+) [RHEA:53836]
Member: lipid-A-disaccharide synthase (EC 2.4.1.182). Genes: lpxB (DFR42_101672, A0A318JEV2)
  a lipid X + a UDP-2-N,3-O-bis[(3R)-3-hydroxyacyl]-alpha-D-glucosamine = a lipid A disaccharide + UDP + H(+) [RHEA:67828]
